Gut microbiome atlas model msp_1294: Nitrotoluene degradation
Organism: unclassified Veillonella (metagenomic species pangenome msp_1294)
3 reactions.
The model file names no subsystems; reactions are grouped by the subsystem or pathway that their identifiers have in BiGG, VMH, KEGG or MetaCyc, so a group may be only a fragment of its pathway.

- 2 NADPH + 2 H+ + Trinitrotoluene -> H2O + 2 NADP + 4-Hydroxylamino-2,6-dinitrotoluene in the cytosol. rxn07804 (EC 1.-.-.-), no gene assigned.
- 2 NADH + 2 H+ + Trinitrotoluene -> H2O + 2 NAD + 4-Hydroxylamino-2,6-dinitrotoluene in the cytosol. rxn07807 (EC 1.-.-.-), no gene assigned.
- 2 NADH + 2 H+ + Trinitrotoluene <-> H2O + 2 NAD + 2-Hydroxylamino-4,6-dinitrotoluene in the cytosol. rxn07832 (EC 1.-.-.-), no gene assigned.